# Ubiquinone and other terpenoid-quinone biosynthesis - Intestinibacter bartlettii
KEGG pathway ibr00130
Organism: Intestinibacter bartlettii (Prokaryotes > Bacteria > Clostridia > Intestinibacter)
Projected from a reference pathway through KEGG orthologs, so not all of it need apply to this organism.
Only part of this genome's gene assignments is listed here.
Class: Metabolism > Metabolism of cofactors and vitamins

[Reactions]
  4-Hydroxy-3-polyprenylbenzoate => 2-Polyprenylphenol. 2-Polyprenylphenol + CO2 <=> 4-Hydroxy-3-polyprenylbenzoate (R04985, EC 4.1.1.98). Catalysed by flavin prenyltransferase: NQ514_04165.
